Pathway: Lysosome - Physeter macrocephalus (sperm whale)
KEGG pathway pcad04142
Organism: Physeter macrocephalus (sperm whale) (Eukaryotes > Animals > Mammals > Artiodactyla)
Derived from the reference map by orthology, which does not show that the pathway is active here.
Class: Cellular Processes > Transport and catabolism

Lysosomes are membrane-delimited organelles in animal cells serving as the cell's main digestive compartment to which all sorts of macromolecules are delivered for degradation. They contain more than 40 hydrolases in an acidic environment (pH of about 5). After synthesis in the ER, lysosomal enzymes are decorated with mannose-6-phosphate residues, which are recognized by mannose-6-phosphate receptors in the trans-Golgi network. They are packaged into clathrin-coated vesicles and are transported to late endosomes. Substances for digestion are acquired by the lysosomes via a series of processes including endocytosis, phagocytosis, and autophagy.

Genes:
NAGPA (102973529): N-acetylglucosamine-1-phosphodiester alpha-N-acetylglucosaminidase isoform X2 [K01125; EC 3.1.4.45]
NAGA (102973583): alpha-N-acetylgalactosaminidase [K01204; EC 3.2.1.49]
102973677: cathepsin G isoform X1 [K01319; EC 3.4.21.20]
ARSB (102973706): arylsulfatase B [K01135; EC 3.1.6.12]
NPC2 (102974230): NPC intracellular cholesterol transporter 2 [K13443]
CTSH (102974243): pro-cathepsin H isoform X1 [K01366; EC 3.4.22.16]
SMPD1 (102974263): sphingomyelin phosphodiesterase isoform X1 [K12350; EC 3.1.4.12]
AP3S2 (102974290): AP-3 complex subunit sigma-2 isoform X1 [K12399]
AP3B2 (102974313): AP-3 complex subunit beta-2 isoform X1 [K12397]
CLN5 (102974434): ceroid-lipofuscinosis neuronal protein 5 isoform X1 [K12390]
DMXL1 (102974919): dmX-like protein 1 isoform X3 [K24155]
102974923: procathepsin L isoform X1 [K01365; EC 3.4.22.15]
ATP6V0A4 (102975289): V-type proton ATPase 116 kDa subunit a 4 [K02154]
NAGLU (102975403): alpha-N-acetylglucosaminidase [K01205; EC 3.2.1.50]
CTSA (102975673): lysosomal protective protein isoform X18 [K13289; EC 3.4.16.5]
ATP6V0A1 (102976000): V-type proton ATPase 116 kDa subunit a 1 isoform X1 [K02154]
AP4M1 (102976144): AP-4 complex subunit mu-1 [K12402]
CTSF (102976155): cathepsin F isoform X1 [K01373; EC 3.4.22.41]
AP3B1 (102976611): AP-3 complex subunit beta-1 [K12397]
HGSNAT (102976976): heparan-alpha-glucosaminide N-acetyltransferase [K10532; EC 2.3.1.78]
ASAH1 (102977037): acid ceramidase isoform X1 [K12348; EC 3.5.1.23]
CTSD (102977235): cathepsin D [K01379; EC 3.4.23.5]
AP3M2 (102977368): AP-3 complex subunit mu-2 [K12398]
LAMP1 (102977382): lysosome-associated membrane glycoprotein 1 [K06528]
PPT2 (102977386): lysosomal thioesterase PPT2 isoform X5 [K01074; EC 3.1.2.22]
GGA2 (102977428): ADP-ribosylation factor-binding protein GGA2 [K12404]
GNPTAB (102977484): N-acetylglucosamine-1-phosphotransferase subunits alpha/beta isoform X1 [K08239; EC 2.7.8.17]
ABCA2 (102977619): ATP-binding cassette sub-family A member 2 [K05642]
ACP5 (102977713): tartrate-resistant acid phosphatase type 5 [K14379; EC 3.1.3.2]
AP1G1 (102977744): AP-1 complex subunit gamma-1 [K12391]
ARSG (102977771): arylsulfatase G isoform X2 [K12381; EC 3.1.6.-]
CD164 (102977981): sialomucin core protein 24 isoform X1 [K06546]
ATP6AP1 (102978040): V-type proton ATPase subunit S1 [K03662]
GUSB (102978346): beta-glucuronidase [K01195; EC 3.2.1.31]
GNS (102978507): N-acetylglucosamine-6-sulfatase isoform X1 [K01137; EC 3.1.6.14]
GAA (102978552): lysosomal alpha-glucosidase isoform X2 [K12316; EC 3.2.1.20]
ATP6V0C (102978613): V-type proton ATPase 16 kDa proteolipid subunit c [K02155]
AP1S2 (102978978): AP-1 complex subunit sigma-2 [K12394]
CTSW (102979042): cathepsin W isoform X4 [K08569; EC 3.4.22.-]
TCIRG1 (102979493): V-type proton ATPase 116 kDa subunit a 3 [K02154]
GM2A (102979608): ganglioside GM2 activator [K12383]
LAMP3 (102979609): lysosome-associated membrane glycoprotein 3 isoform X1 [K06562]
CD63 (102979762): CD63 antigen [K06497]
CTSS (102979785): cathepsin S isoform X1 [K01368; EC 3.4.22.27]
SGSH (102979953): N-sulphoglucosamine sulphohydrolase isoform X1 [K01565; EC 3.10.1.1]
SCARB2 (102980049): lysosome membrane protein 2 isoform X1 [K12384]
NCOA7 (102980180): nuclear receptor coactivator 7 isoform X1 [K25442]
CTSK (102980378): cathepsin K isoform X1 [K01371; EC 3.4.22.38]
M6PR (102980786): cation-dependent mannose-6-phosphate receptor [K10089]
AP3S1 (102980865): LOW QUALITY PROTEIN: AP-3 complex subunit sigma-1 [K12399]
ATP6V0D2 (102980876): V-type proton ATPase subunit d 2 [K02146]
ENTPD4 (102981075): ectonucleoside triphosphate diphosphohydrolase 4 isoform X2 [K12305; EC 3.6.1.6]
NPC1 (102981101): NPC intracellular cholesterol transporter 1 isoform X1 [K12385]
ARSA (102981234): arylsulfatase A isoform X2 [K01134; EC 3.1.6.8]
GGA3 (102981243): ADP-ribosylation factor-binding protein GGA3 isoform X5 [K12404]
ATP6V1H (102981449): V-type proton ATPase subunit H isoform X1 [K02144]
HYAL4 (102981618): hyaluronidase-4 [K01197; EC 3.2.1.35]
FUCA2 (102981880): plasma alpha-L-fucosidase [K01206; EC 3.2.1.51]
SPAM1 (102981903): hyaluronidase PH-20 [K01197; EC 3.2.1.35]
GALC (102981911): galactocerebrosidase isoform X2 [K01202; EC 3.2.1.46]
HEXA (102981971): beta-hexosaminidase subunit alpha [K12373; EC 3.2.1.52]
DNASE2B (102982017): deoxyribonuclease-2-beta [K01158; EC 3.1.22.1]
102982063: lysosomal-associated transmembrane protein [K12387]
IGF2R (102982311): cation-independent mannose-6-phosphate receptor [K06564]
AP1B1 (102982386): AP-1 complex subunit beta-1 isoform X3 [K12392]
CLN3 (102982591): battenin isoform X2 [K12389]
NAPSA (102982666): LOW QUALITY PROTEIN: napsin-A [K08565; EC 3.4.23.-]
FUCA1 (102982928): tissue alpha-L-fucosidase [K01206; EC 3.2.1.51]
PLA2G15 (102983593): phospholipase A2 group XV isoform X1 [K06129; EC 3.1.1.5]
102983735: iduronate 2-sulfatase [K01136; EC 3.1.6.13]
CTSB (102983822): cathepsin B isoform X1 [K01363; EC 3.4.22.1]
IDUA (102983927): alpha-L-iduronidase [K01217; EC 3.2.1.76]
LIPA (102984345): lysosomal acid lipase/cholesteryl ester hydrolase [K01052; EC 3.1.1.13]
102984870: cathepsin G-like isoform X1 [K01319; EC 3.4.21.20]
CLTB (102985112): clathrin light chain B isoform X1 [K04645]
AP4S1 (102985260): AP-4 complex subunit sigma-1 [K12403]
CTNS (102985411): cystinosin [K12386]
102985837: V-type H+-transporting ATPase 21kDa proteolipid subunit [K03661]
MCOLN1 (102985977): mucolipin-1 isoform X1 [K04992]
GBA1 (102986254): lysosomal acid glucosylceramidase [K01201; EC 3.2.1.45]
SLC17A5 (102986289): sialin isoform X1 [K12301]
MEAK7 (102986504): MTOR-associated protein MEAK7 isoform X1 [K27947]
ATP6V0A2 (102986918): V-type proton ATPase 116 kDa subunit a 2 isoform X3 [K02154]
DMXL2 (102986987): dmX-like protein 2 isoform X1 [K24155]
CLTC (102987265): clathrin heavy chain 1 isoform X1 [K04646]
MANBA (102987441): beta-mannosidase isoform X1 [K01192; EC 3.2.1.25]
CD68 (102987538): macrosialin [K06501]
SUMF1 (102987747): formylglycine-generating enzyme isoform X2 [K13444; EC 1.8.3.7]
102988126: lysosomal alpha-mannosidase [K12311; EC 3.2.1.24]
LAMP2 (102988275): lysosome-associated membrane glycoprotein 2 isoform X2 [K06528]
AP3M1 (102988350): AP-3 complex subunit mu-1 [K12398]
AP1M2 (102988497): AP-1 complex subunit mu-2 isoform X1 [K12393]
102988543: procathepsin L-like [K01365; EC 3.4.22.15]
LAPTM5 (102988616): lysosomal-associated transmembrane protein 5 [K12387]
AP4B1 (102988695): AP-4 complex subunit beta-1 [K12401]
102988804: LOW QUALITY PROTEIN: galactocerebrosidase-like [K01202; EC 3.2.1.46]
GGA1 (102988812): ADP-ribosylation factor-binding protein GGA1 [K12404]
CLTA (102988893): clathrin light chain A isoform X8 [K04644]
SLC11A2 (102989308): natural resistance-associated macrophage protein 2 isoform X1 [K21398]
WDR7 (102989315): WD repeat-containing protein 7 isoform X3 [K24738]
AGA (102989358): N(4)-(beta-N-acetylglucosaminyl)-L-asparaginase isoform X1 [K01444; EC 3.5.1.26]
HEXB (102989369): beta-hexosaminidase subunit beta isoform X1 [K12373; EC 3.2.1.52]
ABCB9 (102989710): ABC-type oligopeptide transporter ABCB9 [K05656]
GLA (102990477): alpha-galactosidase A isoform X1 [K01189; EC 3.2.1.22]
PPT1 (102990562): palmitoyl-protein thioesterase 1 [K01074; EC 3.1.2.22]
LAPTM4A (102990710): lysosomal-associated transmembrane protein 4A [K12387]
LITAF (102991374): lipopolysaccharide-induced tumor necrosis factor-alpha factor [K19363]
ATP6V0B (102991400): V-type proton ATPase 21 kDa proteolipid subunit c'' isoform X1 [K03661]
PSAP (102991458): prosaposin [K12382]
ATP6V0D1 (102991473): V-type proton ATPase subunit d 1 isoform X1 [K02146]
GLB1 (102991915): beta-galactosidase [K12309; EC 3.2.1.23]
LAPTM4B (102992342): lysosomal-associated transmembrane protein 4B [K12387]
MFSD8 (102992611): major facilitator superfamily domain-containing protein 8 isoform X2 [K12307]
CTSZ (102993000): cathepsin Z [K08568; EC 3.4.18.1]
SLC11A1 (102993175): natural resistance-associated macrophage protein 1 isoform X2 [K12347]
AP4E1 (102993949): AP-4 complex subunit epsilon-1 isoform X16 [K12400]
SORT1 (102994133): sortilin isoform X1 [K12388]
LGMN (102994327): legumain [K01369; EC 3.4.22.34]
NEU1 (102994340): sialidase-1 isoform X1 [K01186; EC 3.2.1.18]
AP1M1 (102994689): AP-1 complex subunit mu-1 [K12393]
AP3D1 (102994698): AP-3 complex subunit delta-1 isoform X1 [K12396]
DNASE2 (102994956): deoxyribonuclease-2-alpha [K01158; EC 3.1.22.1]
TPP1 (102995041): tripeptidyl-peptidase 1 [K01279; EC 3.4.14.9]
AP1S3 (102995269): AP-1 complex subunit sigma-3 isoform X1 [K12395]
CTSO (102995376): cathepsin O isoform X1 [K01374; EC 3.4.22.42]
HYAL2 (102995474): hyaluronidase-2 [K01197; EC 3.2.1.35]
AP1S1 (102995531): AP-1 complex subunit sigma-1A isoform X1 [K12394]
102995899: N-acetylgalactosamine-6-sulfatase [K01132; EC 3.1.6.4]
GNPTG (102995952): N-acetylglucosamine-1-phosphotransferase subunit gamma [K10087]
102996103: hyaluronidase-1 isoform X2 [K01197; EC 3.2.1.35]
CTSL (102996148): procathepsin L isoform X2 [K01365; EC 3.4.22.15]
HYAL3 (102996374): hyaluronidase-3 isoform X1 [K01197; EC 3.2.1.35]
ACP2 (102996895): lysosomal acid phosphatase isoform X1 [K14410; EC 3.1.3.2]
PSAPL1 (112063763): LOW QUALITY PROTEIN: proactivator polypeptide-like 1 [K12382]
112064315: sialidase-1 [K01186; EC 3.2.1.18]
112067373: procathepsin L isoform X1 [K01365; EC 3.4.22.15]
CTSE (112067583): LOW QUALITY PROTEIN: cathepsin E [K01382; EC 3.4.23.34]
112067657: cathepsin G-like isoform X1 [K01319; EC 3.4.21.20]
AP1G2 (114483858): AP-1 complex subunit gamma-like 2 [K12391]

Compounds on the reference map, across all species:
ATP; ADP; D-Mannose; D-Mannose 6-phosphate

Related pathways:
Other glycan degradation; Glycosaminoglycan degradation; SNARE interactions in vesicular transport; Autophagy - animal; Endocytosis
